A KEGG organism pathway
Organism: Caldicellulosiruptor acetigenus 6A (Prokaryotes > Bacteria > other Bacillota > Caldicellulosiruptor)
Genes are placed on KEGG's reference pathway by orthology. The organism may not use every step.

## Reaction sequence 1
1) L-Arginine => Agmatine. L-Arginine <=> Agmatine + CO2 (R00566, EC 4.1.1.19). Catalysed by arginine decarboxylase: Calla_1839.
2) Agmatine => Putrescine. Agmatine + H2O <=> Putrescine + Urea (R01157, EC 3.5.3.11). Catalysed by agmatinase: Calla_0703.
3) New starting compound: S-Adenosyl-L-methionine => S-Adenosylmethioninamine. S-Adenosyl-L-methionine + H+ <=> S-Adenosylmethioninamine + CO2 (R00178, EC 4.1.1.50). Catalysed by S-adenosylmethionine decarboxylase: Calla_1903.
4) S-Adenosylmethioninamine + Putrescine => Spermidine. S-Adenosylmethioninamine + Putrescine <=> 5'-Methylthioadenosine + Spermidine (R01920, EC 2.5.1.16). Catalysed by spermidine synthase: Calla_0702.

## Reaction sequence 2
1) L-Glutamate => L-Glutamyl 5-phosphate. ATP + L-Glutamate <=> ADP + L-Glutamyl 5-phosphate (R00239, EC 2.7.2.11). Catalysed by glutamate 5-kinase: Calla_1054.
2) L-Glutamyl 5-phosphate => L-Glutamate 5-semialdehyde. L-Glutamate 5-semialdehyde + Orthophosphate + NADP+ <=> L-Glutamyl 5-phosphate + NADPH + H+ (R03313, EC 1.2.1.41). Catalysed by glutamate-5-semialdehyde dehydrogenase: Calla_1053.
3) L-Glutamate 5-semialdehyde <=> (S)-1-Pyrroline-5-carboxylate. L-Glutamate 5-semialdehyde <=> (S)-1-Pyrroline-5-carboxylate + H2O (R03314). Non-enzymatic.
4) (S)-1-Pyrroline-5-carboxylate <=> L-Proline. L-Proline + NADP+ <=> (S)-1-Pyrroline-5-carboxylate + NADPH + H+ (R01251, EC 1.5.1.2). Catalysed by pyrroline-5-carboxylate reductase: Calla_0727.

## Further reactions
- (S)-1-Pyrroline-5-carboxylate <=> L-Proline. L-Proline + NAD+ <=> (S)-1-Pyrroline-5-carboxylate + NADH + H+ (R01248, EC 1.5.1.2). Catalysed by pyrroline-5-carboxylate reductase: Calla_0727.
- L-1-Pyrroline-3-hydroxy-5-carboxylate => Hydroxyproline. Hydroxyproline + NAD+ <=> L-1-Pyrroline-3-hydroxy-5-carboxylate + NADH + H+ (R03291, EC 1.5.1.2). Catalysed by pyrroline-5-carboxylate reductase: Calla_0727.
- L-1-Pyrroline-3-hydroxy-5-carboxylate => Hydroxyproline. Hydroxyproline + NADP+ <=> L-1-Pyrroline-3-hydroxy-5-carboxylate + NADPH + H+ (R03293, EC 1.5.1.2). Catalysed by pyrroline-5-carboxylate reductase: Calla_0727.
- L-erythro-4-Hydroxyglutamate => (4R)-4-Hydroxy-2-oxoglutarate. L-erythro-4-Hydroxyglutamate + 2-Oxoglutarate <=> (4R)-4-Hydroxy-2-oxoglutarate + L-Glutamate (R05052, EC 2.6.1.1). Catalysed by aspartate aminotransferase: Calla_0540.

This pathway is Arginine and proline metabolism - Caldicellulosiruptor acetigenus 6A.
KEGG pathway clc00330
Class: Metabolism > Amino acid metabolism

## Modules complete in this genome
- Polyamine biosynthesis, arginine => agmatine => putrescine => spermidine (M00133)
- Proline biosynthesis, glutamate => proline (M00015)
